Organism: Lotus japonicus
Source: MapMan bin assignment (MapMan store resource 543)

Genes assigned to this bin (1):
- lotjagi1g1v0485800

MapMan bin: Protein biosynthesis > translation initiation > Pre-Initiation Complex (PIC) module > eIF2 Met-tRNA binding factor activity > regulatory factor (eIF5C)
Identifier: 17.3.1.2.3
Parent bin: Protein biosynthesis > translation initiation > Pre-Initiation Complex (PIC) module > eIF2 Met-tRNA binding factor activity
